LPS O-antigen biosynthesis in Marinomonas mediterranea MMB-1

Class: Bacterial outer membrane biogenesis. Proteins placed by automatic annotation (unreviewed entries).

Member: dTDP-4-dehydrorhamnose reductase (EC 1.1.1.133). Genes: Marme_3302 (F2K477)
  dTDP-beta-L-rhamnose + NADP(+) = dTDP-4-dehydro-beta-L-rhamnose + NADPH + H(+) [RHEA:21796]
